Pathway: D-Amino acid metabolism - Desulfovibrio sp. G11
KEGG pathway def00470
Organism: Desulfovibrio sp. G11 (Prokaryotes > Bacteria > Thermodesulfobacteriota > Desulfovibrio)
Genes are placed on KEGG's reference pathway by orthology. The organism may not use every step.
Class: Metabolism > Metabolism of other amino acids

## Reactions
- L-Histidine <=> D-Histidine (R12313, EC 5.1.1.24). Catalysed by histidine racemase: CNY67_02250.
- L-Arginine <=> D-Arginine (R00567, EC 5.1.1.10). Catalysed by amino-acid racemase: CNY67_12635.
- L-Alanine <=> D-Alanine (R00401, EC 5.1.1.1). Catalysed by alanine racemase: alr (CNY67_14200).
- D-Alanine => D-Alanyl-D-alanine. ATP + 2 D-Alanine <=> ADP + Orthophosphate + D-Alanyl-D-alanine (R01150, EC 6.3.2.4). Catalysed by D-alanine-D-alanine ligase: CNY67_09820.
- L-Glutamine <=> D-Glutamine (R00579, EC 5.1.1.10). Catalysed by amino-acid racemase: CNY67_12635.
- D-Glutamine => D-Glutamate. D-Glutamine + H2O <=> D-Glutamate + Ammonia (R01579, EC 3.5.1.2). Catalysed by phosphoribosylformylglycinamidine synthase subunit PurQ / glutaminase: CNY67_07485.
- D-Glutamate => UDP-N-acetylmuramoyl-L-alanyl-D-glutamate. ATP + UDP-N-acetylmuramoyl-L-alanine + D-Glutamate <=> ADP + Orthophosphate + UDP-N-acetylmuramoyl-L-alanyl-D-glutamate (R02783, EC 6.3.2.9). Catalysed by UDP-N-acetylmuramoylalanine--D-glutamate ligase: murD (CNY67_06700).
- L-Glutamate <=> D-Glutamate (R00260, EC 5.1.1.3). Catalysed by glutamate racemase: murI (CNY67_00495).
- L-Serine <=> D-Serine (R00589, EC 5.1.1.10). Catalysed by amino-acid racemase: CNY67_12635.
- L-Ornithine <=> D-Ornithine (R00672, EC 5.1.1.10). Catalysed by amino-acid racemase: CNY67_12635.
- L-Cysteine <=> D-Cysteine (R00903, EC 5.1.1.10). Catalysed by amino-acid racemase: CNY67_12635.
- D-Cysteine => Pyruvate. D-Cysteine + H2O <=> Hydrogen sulfide + Ammonia + Pyruvate (R01874, EC 4.4.1.15). Catalysed by D-cysteine desulfhydrase: CNY67_12570.
- LL-2,6-Diaminoheptanedioate <=> meso-2,6-Diaminoheptanedioate (R02735, EC 5.1.1.7). Catalysed by diaminopimelate epimerase: CNY67_07210.
- meso-2,6-Diaminoheptanedioate => L-Lysine. meso-2,6-Diaminoheptanedioate <=> L-Lysine + CO2 (R00451, EC 4.1.1.20). Catalysed by diaminopimelate decarboxylase: lysA (CNY67_04965).
- L-Lysine <=> D-Lysine (R00460, EC 5.1.1.10). Catalysed by amino-acid racemase: CNY67_12635.
